tRNA modification in Georhizobium profundi WS11

Genome GCF_003952725.1 (Alphaproteobacteria); 36 of 67 orthologous groups present.

- DusA, tRNA-dihydrouridine synthase (COG0042; EC 1.3.1.91): D5400_RS10530 (WP_126009978.1, 330 aa), D5400_RS12725 (WP_126010354.1, 341 aa)
  (1) 5,6-dihydrouridine(20) in tRNA + NADP(+) = uridine(20) in tRNA + NADPH + H(+). (2) 5,6-dihydrouridine(20) in tRNA + NAD(+) = uridine(20) in tRNA + NADH + H(+)
- MiaA, tRNA A37 N6-isopentenylltransferase MiaA (COG0324; EC 2.5.1.75): D5400_RS08555 (WP_126009538.1, 298 aa)
  adenosine(37) in tRNA + dimethylallyl diphosphate = N(6)-dimethylallyladenosine(37) in tRNA + diphosphate
- MiaB, tRNA A37 methylthiotransferase MiaB (COG0621; EC 2.8.4.3): D5400_RS00250 (WP_126006529.1, 472 aa), D5400_RS03120 (WP_126007573.1, 426 aa)
  N(6)-dimethylallyladenosine(37) in tRNA + (sulfur carrier)-SH + AH2 + 2 S-adenosyl-L-methionine = 2-methylsulfanyl-N(6)-dimethylallyladenosine(37) in tRNA + (sulfur carrier)-H + 5'-deoxyadenosine + L-methionine + A + S-adenosyl-L-homocysteine + 2 H(+)
- TsaB, tRNA A37 threonylcarbamoyladenosine modification protein TsaB (COG1214): D5400_RS00230 (WP_126006522.1, 226 aa)
- TsaC, tRNA A37 threonylcarbamoyladenosine synthetase subunit TsaC/SUA5/YrdC (COG0009; EC 2.7.7.87): D5400_RS17315 (WP_126011154.1, 333 aa)
  L-threonine + hydrogencarbonate + ATP = L-threonylcarbamoyladenylate + diphosphate + H2O
- TsaD, tRNA A37 threonylcarbamoyltransferase TsaD (COG0533; EC 2.3.1.234): D5400_RS02920 (WP_205665557.1, 360 aa)
  L-threonylcarbamoyladenylate + adenosine(37) in tRNA = N(6)-L-threonylcarbamoyladenosine(37) in tRNA + AMP + H(+)
- TsaE, tRNA A37 threonylcarbamoyladenosine biosynthesis protein TsaE (COG0802): D5400_RS02425 (WP_126007320.1, 507 aa)
- Bud32, tRNA A37 threonylcarbamoyltransferase component Bud32 (COG3642): D5400_RS01830 (WP_126007111.1, 305 aa)
- TrmB, tRNA G46 N7-methylase TrmB (COG0220; EC 2.1.1.33): D5400_RS00285 (WP_126006543.1, 232 aa)
  guanosine(46) in tRNA + S-adenosyl-L-methionine = N(7)-methylguanosine(46) in tRNA + S-adenosyl-L-homocysteine
- TrmD, tRNA G37 N-methylase TrmD (COG0336; EC 2.1.1.228): D5400_RS03160 (WP_126007587.1, 233 aa)
  guanosine(37) in tRNA + S-adenosyl-L-methionine = N(1)-methylguanosine(37) in tRNA + S-adenosyl-L-homocysteine + H(+)
- MnmA, tRNA U34 2-thiouridine synthase MnmA/TrmU, contains the PP-loop ATPase domain (COG0482; EC 2.8.1.13): D5400_RS18920 (WP_126011688.1, 394 aa)
  S-sulfanyl-L-cysteinyl-[protein] + uridine(34) in tRNA + AH2 + ATP = 2-thiouridine(34) in tRNA + L-cysteinyl-[protein] + A + AMP + diphosphate + H(+)
- MnmC, tRNA U34 5-methylaminomethyl-2-thiouridine-forming methyltransferase MnmC (COG4121; EC 2.1.1.61): D5400_RS10335 (WP_126009943.1, 233 aa)
  5-aminomethyl-2-thiouridine(34) in tRNA + S-adenosyl-L-methionine = 5-methylaminomethyl-2-thiouridine(34) in tRNA + S-adenosyl-L-homocysteine + H(+)
- MnmE, tRNA U34 5-carboxymethylaminomethyl modifying GTPase MnmE/TrmE (COG0486): D5400_RS02605 (WP_126007390.1, 438 aa)
- MnmG, tRNA U34 5-carboxymethylaminomethyl modifying enzyme MnmG/GidA (COG0445): D5400_RS02610 (WP_126007392.1, 626 aa)
- PcnB, tRNA nucleotidyltransferase/poly(A) polymerase (COG0617; EC 2.7.7.72): D5400_RS07545 (WP_126009146.1, 433 aa)
  a tRNA precursor + 2 CTP + ATP = a tRNA with a 3' CCA end + 3 diphosphate
- QueA, S-adenosylmethionine:tRNA-ribosyltransferase-isomerase (queuine synthetase) (COG0809; EC 2.4.99.17): D5400_RS13025 (WP_126010404.1, 366 aa)
  7-aminomethyl-7-carbaguanosine(34) in tRNA + S-adenosyl-L-methionine = epoxyqueuosine(34) in tRNA + adenine + L-methionine + 2 H(+)
- QueD, 6-pyruvoyl-tetrahydropterin synthase (COG0720; EC 4.1.2.50): D5400_RS04720 (WP_126012739.1, 122 aa)
  7,8-dihydroneopterin 3'-triphosphate + H2O = 6-carboxy-5,6,7,8-tetrahydropterin + triphosphate + acetaldehyde + 2 H(+)
- QueG, Epoxyqueuosine reductase QueG (queuosine biosynthesis) (COG1600; EC 1.17.99.6): D5400_RS01295 (WP_126006905.1, 398 aa)
  epoxyqueuosine(34) in tRNA + AH2 = queuosine(34) in tRNA + A + H2O
- SpoU, tRNA G18 (ribose-2'-O)-methylase SpoU (COG0566; EC 2.1.1.34): D5400_RS00215 (WP_126006514.1, 278 aa), D5400_RS11825 (WP_126010207.1, 300 aa), D5400_RS18965 (WP_126011704.1, 280 aa)
  guanosine(18) in tRNA + S-adenosyl-L-methionine = 2'-O-methylguanosine(18) in tRNA + S-adenosyl-L-homocysteine + H(+)
- TadA, tRNA(Arg) A34 adenosine deaminase TadA (COG0590; EC 3.5.4.33): D5400_RS02120 (WP_126007212.1, 195 aa), D5400_RS18800 (WP_126011643.1, 151 aa)
  adenosine(34) in tRNA + H2O + H(+) = inosine(34) in tRNA + NH4(+)
- RluF, tRNA(Tyr)-35 pseudouridylate synthase RluF (COG1187): D5400_RS18795 (WP_126011641.1, 617 aa)
- Tgt, Queuine/archaeosine tRNA-ribosyltransferase (COG0343; EC 2.4.2.29): D5400_RS13020 (WP_126010403.1, 376 aa)
  7-aminomethyl-7-carbaguanine + guanosine(34) in tRNA = 7-aminomethyl-7-carbaguanosine(34) in tRNA + guanine
- TilS, tRNA(Ile)-lysidine synthase TilS/MesJ or tRNA-C32 2-thiocytidine synthase TtcA (COG0037; EC 6.3.4.19;EC 2.8.1.-): D5400_RS11070 (WP_126013116.1, 269 aa), D5400_RS19085 (WP_126011748.1, 458 aa)
  cytidine(34) in tRNA(Ile2) + L-lysine + ATP = lysidine(34) in tRNA(Ile2) + AMP + diphosphate + H(+)
- Trm4, tRNA-C34 or C48 C5-methylase Trm4/Trm9 (COG0144; EC:2.1.1.229;EC 2.1.1.-): D5400_RS02665 (WP_126007410.1, 463 aa), D5400_RS17550 (WP_126011207.1, 428 aa)
  5-(carboxymethyl)uridine(34) in tRNA + S-adenosyl-L-methionine = 5-(2-methoxy-2-oxoethyl)uridine(34) in tRNA + S-adenosyl-L-homocysteine
- Trm7, tRNA-C32/G34 (ribose-2'-O)-methylase Trm7 (COG0293; EC 2.1.1.205): D5400_RS17570 (WP_126011214.1, 238 aa)
  cytidine(32)/guanosine(34) in tRNA + 2 S-adenosyl-L-methionine = 2'-O-methylcytidine(32)/2'-O-methylguanosine(34) in tRNA + 2 S-adenosyl-L-homocysteine + 2 H(+)
- TrmA, tRNA/tmRNA/rRNA uracil-C5-methylase, TrmA/RlmC/RlmD family (COG2265; EC 2.1.1.35;EC 2.1.1.189;EC 2.1.1.190): D5400_RS17300 (WP_126011151.1, 418 aa)
  uridine(54) in tRNA + S-adenosyl-L-methionine = 5-methyluridine(54) in tRNA + S-adenosyl-L-homocysteine + H(+); uridine(747) in 23S rRNA + S-adenosyl-L-methionine = 5-methyluridine(747) in 23S rRNA + S-adenosyl-L-homocysteine + H(+); uridine(1939) in 23S rRNA + S-adenosyl-L-methionine = 5-methyluridine(1939) in 23S rRNA + S-adenosyl-L-homocysteine + H(+)
- TrmFO, Folate-dependent tRNA-U54 methylase TrmFO/GidA (COG1206; EC 2.1.1.74): D5400_RS13575 (WP_126010503.1, 478 aa)
  (1) uridine(54) in tRNA + (6R)-5,10-methylene-5,6,7,8-tetrahydrofolate + NADH + H(+) = 5-methyluridine(54) in tRNA + (6S)-5,6,7,8-tetrahydrofolate + NAD(+). (2) uridine(54) in tRNA + (6R)-5,10-methylene-5,6,7,8-tetrahydrofolate + NADPH + H(+) = 5-methyluridine(54) in tRNA + (6S)-5,6,7,8-tetrahydrofolate + NADP(+)
- TrmJ, tRNA-C32,U32 (ribose-2'-O)-methylase TrmJ or a related methyltransferase (COG0565; EC 2.1.1.200): D5400_RS11045 (WP_126010071.1, 276 aa)
  (1) cytidine(32) in tRNA + S-adenosyl-L-methionine = 2'-O-methylcytidine(32) in tRNA + S-adenosyl-L-homocysteine + H(+). (2) uridine(32) in tRNA + S-adenosyl-L-methionine = 2'-O-methyluridine(32) in tRNA + S-adenosyl-L-homocysteine + H(+)
- Dcm, tRNA-C38 C5-methylase DNMT2/TRDMT1 (COG0270; EC 2.1.1.204): D5400_RS12460 (WP_126010310.1, 641 aa), D5400_RS16930 (WP_126011084.1, 640 aa)
  cytidine(38) in tRNA + S-adenosyl-L-methionine = 5-methylcytidine(38) in tRNA + S-adenosyl-L-homocysteine + H(+)
- CmoM, tRNA-U34 5-carboxymethoxyuridine methylase CmoM (COG2227; EC:2.1.1.-): D5400_RS01470 (WP_126006969.1, 223 aa), D5400_RS04985 (WP_126008259.1, 233 aa), D5400_RS15635 (WP_245451316.1, 274 aa), D5400_RS20425 (WP_126012217.1, 241 aa), D5400_RS20570 (WP_126012277.1, 263 aa)
- TapT, tRNA-U47 aminocarboxypropyltransferase TapT (COG1187; EC:2.5.1.25): D5400_RS18795 (WP_126011641.1, 617 aa)
  a uridine in tRNA + S-adenosyl-L-methionine = a 3-[(3S)-3-amino-3-carboxypropyl]uridine in tRNA + S-methyl-5'-thioadenosine + H(+)
- TrmL, tRNA(Leu) C34 or U34 (ribose-2'-O)-methylase TrmL, contains SPOUT domain (COG0219; EC 2.1.1.207): D5400_RS07565 (WP_126009152.1, 156 aa)
  (1) cytidine(34) in tRNA + S-adenosyl-L-methionine = 2'-O-methylcytidine(34) in tRNA + S-adenosyl-L-homocysteine + H(+). (2) 5-carboxymethylaminomethyluridine(34) in tRNA(Leu) + S-adenosyl-L-methionine = 5-carboxymethylaminomethyl-2'-O-methyluridine(34) in tRNA(Leu) + S-adenosyl-L-homocysteine + H(+)
- TrmN6, tRNA1(Val) A37 N6-methylase TrmN6 (COG4123; EC 2.1.1.223): D5400_RS17375 (WP_245451337.1, 264 aa)
  adenosine(37) in tRNA1(Val) + S-adenosyl-L-methionine = N(6)-methyladenosine(37) in tRNA1(Val) + S-adenosyl-L-homocysteine + H(+)
- TrmO, tRNA (Thr-GGU) A37 N6-methylase (COG1720; EC 2.1.1.-): D5400_RS18640 (WP_126013567.1, 160 aa)
- TruA, tRNA-U38,U39,U40 pseudouridine synthase TruA (COG0101; EC 5.4.99.12): D5400_RS00370 (WP_126006576.1, 247 aa)
  uridine(38/39/40) in tRNA = pseudouridine(38/39/40) in tRNA
- TruB, tRNA-U55 pseudouridine synthase TruB (COG0130; EC 5.4.99.25): D5400_RS01600 (WP_126007021.1, 312 aa)
  uridine(55) in tRNA = pseudouridine(55) in tRNA
Not found in this genome: MiaE (COG4445), TcdA (COG1179), Pcc1 (COG2892), Trm11 (COG1041), QueC (COG0603), QueE (COG0602), QueFC (COG0780), CCA1 (COG1746), Cgi121 (COG1617), Gcd14 (COG2519), Pus10 (COG1258), SEN2 (COG1676), SelU (COG2603), Tan1 (COG1818), Thg1 (COG4021), TiaS (COG1571), TmcA (COG1444), TmcAL (COG1323), Trl1 (COG5324), Trm5 (COG2520), CmoB (COG0500), TrmK (COG2384), TrmR (COG4122), TrmY (COG1901), Trm1 (COG1867), Trm10 (COG2419), Trm14 (COG0116), TruD (COG0585), Tyw1 (COG0731), Tyw3 (COG1590),  (COG2117)
